Regulon: 29333.t000010 targets
Species: Ricinus communis
Database: PlantRegMap
Method: promoter motif matches that lie in conserved elements or pass the FunTFBS conservation filter

Targets with a functional binding site (FunTFBS) (13):
27866.t000014, 27866.t000015, 28966.t000017, 29579.t000006, 29585.t000017, 29617.t000006, 29755.t000021, 29912.t000122, 29929.t000077, 30075.t000059, 30190.t000347, 30209.t000021, 31177.t000001

Targets with a motif in a conserved element (44):
28124.t000015 28966.t000019 29000.t000001 29044.t000004 29596.t000018 29631.t000010 29637.t000007 29637.t000008 29637.t000023 29637.t000043 29681.t000016 29692.t000009 29706.t000007 29706.t000061 29729.t000068 29738.t000001 29738.t000021 29739.t000079 29785.t000001 29807.t000012 29851.t000120 29852.t000052 29863.t000022 29889.t000115 29929.t000228
29929.t000264 30054.t000003 30068.t000053 30078.t000031 30116.t000002 30147.t000737 30169.t000024 30170.t000471 30170.t000535 30174.t000294 30174.t000357 30174.t000419 30184.t000022 30185.t000009 30190.t000460 30190.t000585 30205.t000024 39835.t000006 56962.t000003
